One subsystem of Corynebacterium-Pseudopelargi (paromita98/RECONSTRUCTION-OF-GENOME-SCALE-METABOLIC-MODEL), a genome-scale metabolic model of Corynebacterium pseudopelargi: 8 reactions and 7 genes.

1. chorismate pyruvate-lyase (amino-accepting; anthranilate-forming), EC 4.1.3.27
   NH3 + Chorismate → H2O + H+ + Pyruvate + Anthranilate  (cytosol)
   Genes: NZ_CP033898_1_2318284_2319618
   KEGG R00985; MetaNetX MNXR95844

2. N-(5-Phospho-D-ribosyl)anthranilate:pyrophosphate phosphoribosyl-transferase, EC 2.4.2.18
   PRPP + Anthranilate → PPi + H+ + N-5-phosphoribosyl-anthranilate  (cytosol)
   Genes: NZ_CP033898_1_2320309_2321283
   KEGG R01073; MetaNetX MNXR95842

3. N-(5-Phospho-beta-D-ribosyl)anthranilate ketol-isomerase, EC 5.3.1.24
   N-5-phosphoribosyl-anthranilate ⇌ 1-(2-carboxyphenylamino)-1-deoxyribulose 5-phosphate  (cytosol)
   Genes: NZ_CP033898_1_2321390_2322709 or NZ_CP033898_1_862376_863101
   KEGG R03509; MetaNetX MNXR103156

4. 1-(2-Carboxyphenylamino)-1-deoxy-D-ribulose-5-phosphate carboxy-lyase(cyclizing), EC 4.1.1.48
   H+ + 1-(2-carboxyphenylamino)-1-deoxyribulose 5-phosphate → H2O + CO2 + Indoleglycerol phosphate  (cytosol)
   Genes: NZ_CP033898_1_2321390_2322709 or NZ_CP033898_1_865705_866496
   KEGG R03508; MetaNetX MNXR100814

5. (1S,2R)-1-C-(indol-3-yl)glycerol 3-phosphate D-glyceraldehyde-3-phosphate-lyase, EC 4.2.1.20
   Indoleglycerol phosphate ⇌ indol + Glyceraldehyde3-phosphate  (cytosol)
   Genes: NZ_CP033898_1_2322753_2323937 and NZ_CP033898_1_2323973_2324803
   KEGG R02340; MetaNetX MNXR99889

6. L-serine hydro-lyase (adding indole; L-tryptophan-forming), EC 4.2.1.20
   L-Serine + indol → H2O + L-Tryptophan  (cytosol)
   Genes: NZ_CP033898_1_2322753_2323937 and NZ_CP033898_1_2323973_2324803
   KEGG R00674; MetaNetX MNXR104946

7. L-serine hydro-lyase [adding 1-C-(indol-3-yl)glycerol 3-phosphate; L-tryptophan and glyceraldehyde-3-phosphate-forming], EC 4.2.1.20
   L-Serine + Indoleglycerol phosphate → H2O + L-Tryptophan + Glyceraldehyde3-phosphate  (cytosol)
   Genes: NZ_CP033898_1_2322753_2323937 and NZ_CP033898_1_2323973_2324803
   KEGG R02722; MetaNetX MNXR104343

8. Chorismate pyruvate-lyase (amino-accepting), EC 4.1.3.27
   L-Glutamine + Chorismate → H+ + Pyruvate + L-Glutamate + Anthranilate  (cytosol)
   Genes: NZ_CP033898_1_2318284_2319618
   KEGG R00986; MetaNetX MNXR95843

Genes: NZ_CP033898_1_2322753_2323937, NZ_CP033898_1_2323973_2324803, NZ_CP033898_1_2318284_2319618, NZ_CP033898_1_2320309_2321283, NZ_CP033898_1_2321390_2322709, NZ_CP033898_1_865705_866496, NZ_CP033898_1_862376_863101

Subsystem: TRPSYN-PWY2